Organism: Thalassovita mangrovi. Proteins placed by automatic annotation (unreviewed entries).

Member: enoyl-[acyl-carrier-protein] reductase (NADH) (EC 1.3.1.9). Genes: fabI (GR167_01835, A0A6L8LD84), GR167_17655 (A0A6L8LM78)
  a 2,3-saturated acyl-[ACP] + NAD(+) = a (2E)-enoyl-[ACP] + NADH + H(+) [RHEA:10240]
Member: beta-ketoacyl-[acyl-carrier-protein] synthase III (EC 2.3.1.180). Genes: fabH (GR167_03675, A0A6L8LEA0)
  malonyl-[ACP] + acetyl-CoA + H(+) = 3-oxobutanoyl-[ACP] + CO2 + CoA [RHEA:12080]
Member: 3-hydroxyacyl-[acyl-carrier-protein] dehydratase (EC 4.2.1.59). Genes: fabA (GR167_17645, A0A6L8LMN1)
  a (3R)-hydroxyacyl-[ACP] = a (2E)-enoyl-[ACP] + H2O [RHEA:13097]
Member: 3-oxoacyl-[acyl-carrier-protein] reductase (EC 1.1.1.100). Genes: fabG (GR167_02570, A0A6L8LDP8)
  a (3R)-hydroxyacyl-[ACP] + NADP(+) = a 3-oxoacyl-[ACP] + NADPH + H(+) [RHEA:17397]
Member: beta-ketoacyl-[acyl-carrier-protein] synthase I (EC 2.3.1.41); beta-ketoacyl-[acyl-carrier-protein] synthase II (EC 2.3.1.179). Genes: fabF (GR167_02560, A0A6L8LKF8)
  a fatty acyl-[ACP] + malonyl-[ACP] + H(+) = a 3-oxoacyl-[ACP] + holo-[ACP] + CO2 [RHEA:22836]
  (9Z)-hexadecenoyl-[ACP] + malonyl-[ACP] + H(+) = 3-oxo-(11Z)-octadecenoyl-[ACP] + holo-[ACP] + CO2 [RHEA:55040]
Other members. Genes: acpP (GR167_02565, A0A6L8LEQ3), accB (GR167_05105, A0A6L8LG05)

Pathway: fatty acid biosynthesis (lipid metabolism) in Thalassovita mangrovi.
